Pathway: Oxidative phosphorylation - Aetokthonos hydrillicola Thurmond2011 Thurmond2011
KEGG pathway ahyd00190
Organism: Aetokthonos hydrillicola Thurmond2011 Thurmond2011 (Prokaryotes > Bacteria > Cyanobacteriota > Nostocales)
Genes are placed on KEGG's reference pathway by orthology. The organism may not use every step.
Only part of this genome's gene assignments is listed here.
Class: Metabolism > Energy metabolism

[Genes]
* ppk1 (G7B40_007930): polyphosphate kinase [K00937; EC 2.7.4.1]
* atpC (G7B40_038300): F-type H+-transporting ATPase subunit epsilon [K02114]

[Modules complete in this genome]
* F-type ATPase, prokaryotes and chloroplasts (M00157)
